One subsystem of 293424.21 (emmamglass/bacterialvaginosis_interactions), a genome-scale metabolic model of uncultured Gardnerella sp.: 6 reactions and 10 genes.
The model file names no subsystems; reactions are grouped by the subsystem or pathway that their identifiers have in BiGG, VMH, KEGG or MetaCyc, so a group may be only a fragment of its pathway.
The model names genes by KEGG entries, such as pib:BBD41_28965. These are probably homologs, not this organism's own genes.

reaction | equation | compartment | EC | gene rule | PMID
Glyoxalase Ii | (R)-S-Lactoylglutathione + H2O <=> GSH + D-Lactate + H+ | cytosol | 3.1.2.6 | pib:BBD41_28965 or haxi:HAALTHF_35130n or dva:DAD186_09530 | -
(R)-S-Lactoylglutathione methylglyoxal-lyase (isomerizing) | (R)-S-Lactoylglutathione <=> 2-Oxopropanal + GSH | cytosol | 4.4.1.5 | lor:AYI71_00765 | -
D-Lactate Dehydrogenase | NAD + D-Lactate <=> Pyruvate + NADH + H+ | cytosol | 1.1.1.28 | lor:AYI71_04275 or lrt:LRI_0357 or lrt:LRI_0301 | -
NTP:pyruvate O2-phosphotransferase | NTP + Pyruvate <=> NDP + Phosphoenolpyruvate + H+ | cytosol | 2.7.1.40 | lre:Lreu_0751 | -
'malic' enzyme | L-Malate + NAD <=> NADH + CO2 + Pyruvate | cytosol | 1.1.1.38, 1.1.1.39 | cac:CA_C1589 | -
Acylphosphatase | H2O + Acetylphosphate => Phosphate + Acetate + H+ | cytosol | 3.6.1.7 | lko:ABN16_13575 | -

Genes: pib:BBD41_28965, haxi:HAALTHF_35130n, dva:DAD186_09530, lor:AYI71_00765, lor:AYI71_04275, lrt:LRI_0357, lrt:LRI_0301, lre:Lreu_0751, cac:CA_C1589, lko:ABN16_13575

Subsystem: Pyruvate metabolism